One subsystem of ecModel_batch (Yeast-Species-GEMs, ec_Eremothecium_sinecaudum_GEM), a genome-scale metabolic model of Eremothecium sinecaudum: 9 reactions and 5 genes.

1. 2-aceto-2-hydroxybutanoate synthase, EC 2.2.1.6
   2-oxobutanoate + H+ + pyruvate -> (S)-2-acetyl-2-hydroxybutanoate + CO2  (mitochondrion)
   Genes: (ILV6 [A0A0X8HRC3_9SACH] and ILV2 [A0A109V045_9SACH]) or ILV2 [A0A109V045_9SACH]

2. acetolactate synthase, EC 2.2.1.6
   H+ + 2 pyruvate -> 2-acetyllactic acid + CO2  (mitochondrion)
   Genes: (ILV6 [A0A0X8HRC3_9SACH] and ILV2 [A0A109V045_9SACH]) or ILV2 [A0A109V045_9SACH]

3. succinate-semialdehyde dehydrogenase (NADP) (No1)
   H2O + NADP(+) + succinic semialdehyde + 1.2291e-05 prot_A0A109UYA4 -> 2 H+ + NADPH + succinate  (cytoplasm)
   Genes: UGA2 [A0A109UYA4_9SACH]

4. acetyl-CoA C-acetyltransferase, EC 2.3.1.9
   2 acetyl-CoA -> acetoacetyl-CoA + CoA  (cytoplasm)
   Genes: ERG10 [A0A0X8HRE7_9SACH]

5. acetyl-CoA C-acetyltransferase (reversible), EC 2.3.1.9
   acetoacetyl-CoA + CoA -> 2 acetyl-CoA  (cytoplasm)
   Genes: ERG10 [A0A0X8HRE7_9SACH]

6. hydroxymethylglutaryl CoA synthase (No1)
   acetoacetyl-CoA + acetyl-CoA + H2O + 0.00066934 prot_A0A0X8HU50 -> 3-hydroxy-3-methylglutaryl-CoA + CoA + H+  (cytoplasm)
   Genes: ERG13 [A0A0X8HU50_9SACH]

7. acetyl-CoA C-acetyltransferase, EC 2.3.1.9
   2 acetyl-CoA -> acetoacetyl-CoA + CoA  (mitochondrion)
   Genes: ERG10 [A0A0X8HRE7_9SACH]

8. acetyl-CoA C-acetyltransferase (reversible), EC 2.3.1.9
   acetoacetyl-CoA + CoA -> 2 acetyl-CoA  (mitochondrion)
   Genes: ERG10 [A0A0X8HRE7_9SACH]

9. hydroxymethylglutaryl CoA synthase (No1)
   acetoacetyl-CoA [mitochondrion] + acetyl-CoA [mitochondrion] + H2O [mitochondrion] + 0.00066934 prot_A0A0X8HU50 [cytoplasm] -> 3-hydroxy-3-methylglutaryl-CoA [mitochondrion] + CoA [mitochondrion] + H+ [mitochondrion]
   Genes: ERG13 [A0A0X8HU50_9SACH]

Subsystem: Butanoate metabolism